A KEGG organism pathway
Organism: Miniphocaeibacter halophilus (Prokaryotes > Bacteria > other Bacillota > Miniphocaeibacter)
Derived from the reference map by orthology, which does not show that the pathway is active here.

## Reaction sequence 1
1) Tetrahydrofolate <=> 5,10-Methylenetetrahydrofolate. 5,10-Methylenetetrahydrofolate + Glycine + H2O <=> Tetrahydrofolate + L-Serine (R00945, EC 2.1.2.1). Catalysed by glycine hydroxymethyltransferase: JFY71_09585.
2) 5,10-Methylenetetrahydrofolate <=> 5,10-Methenyltetrahydrofolate. 5,10-Methylenetetrahydrofolate + NADP+ <=> 5,10-Methenyltetrahydrofolate + NADPH (R01220, EC 1.5.1.5). Catalysed by methylenetetrahydrofolate dehydrogenase (NADP+) / methenyltetrahydrofolate cyclohydrolase: JFY71_10690.
3) 5,10-Methenyltetrahydrofolate <=> 10-Formyltetrahydrofolate. 5,10-Methenyltetrahydrofolate + H2O <=> 10-Formyltetrahydrofolate + H+ (R01655, EC 3.5.4.9). Catalysed by methylenetetrahydrofolate dehydrogenase (NADP+) / methenyltetrahydrofolate cyclohydrolase: JFY71_10690; methenyltetrahydrofolate cyclohydrolase: JFY71_04340.
4) 10-Formyltetrahydrofolate <=> Tetrahydrofolate. Tetrahydrofolate + Formate + ATP <=> ADP + Orthophosphate + 10-Formyltetrahydrofolate (R00943, EC 6.3.4.3). Catalysed by formate--tetrahydrofolate ligase: JFY71_07525.

## Further reactions
  5-Methyltetrahydrofolate <=> Tetrahydrofolate. 5-Methyltetrahydrofolate + L-Homocysteine <=> Tetrahydrofolate + L-Methionine (R00946, EC 2.1.1.13). Catalysed by 5-methyltetrahydrofolate--homocysteine methyltransferase: JFY71_08050.
  Tetrahydrofolate <=> 5,10-Methylenetetrahydrofolate. [Protein]-S8-aminomethyldihydrolipoyllysine + Tetrahydrofolate <=> Dihydrolipoylprotein + 5,10-Methylenetetrahydrofolate + Ammonia (R04125, EC 2.1.2.10). Catalysed by glycine cleavage system T protein (aminomethyltransferase): gcvT (JFY71_11545).
  5,10-Methylenetetrahydrofolate <=> Dihydrofolate. dUMP + 5,10-Methylenetetrahydrofolate <=> Dihydrofolate + dTMP (R02101, EC 2.1.1.45). Catalysed by thymidylate synthase: thyA (JFY71_03025).
  Dihydrofolate <=> Tetrahydrofolate. Tetrahydrofolate + NAD+ <=> Dihydrofolate + NADH + H+ (R00936, EC 1.5.1.3). Catalysed by dihydrofolate reductase: JFY71_02990, JFY71_03010, JFY71_03160.
  Dihydrofolate <=> Tetrahydrofolate. Tetrahydrofolate + NADP+ <=> Dihydrofolate + NADPH + H+ (R00939, EC 1.5.1.3). Catalysed by dihydrofolate reductase: JFY71_02990, JFY71_03010, JFY71_03160.
  5,10-Methylenetetrahydrofolate => 5-Methyltetrahydrofolate. 5-Methyltetrahydrofolate + NAD+ <=> 5,10-Methylenetetrahydrofolate + NADH + H+ (R07168, EC 1.5.1.54). Catalysed by methylenetetrahydrofolate reductase (NADH): metF (JFY71_08040).
  5,10-Methenyltetrahydrofolate => Folinic acid. Folinic acid <=> 5,10-Methenyltetrahydrofolate + H2O (R02300, EC 2.1.2.10). Catalysed by glycine cleavage system T protein (aminomethyltransferase): gcvT.
  Folinic acid => 5,10-Methenyltetrahydrofolate. ATP + Folinic acid + H+ <=> ADP + Orthophosphate + 5,10-Methenyltetrahydrofolate (R02301, EC 6.3.3.2). Catalysed by glutamate formiminotransferase / 5-formyltetrahydrofolate cyclo-ligase: ftcD (JFY71_01555); 5-formyltetrahydrofolate cyclo-ligase: JFY71_00075.
  5-Formiminotetrahydrofolate <=> Tetrahydrofolate. 5-Formiminotetrahydrofolate + L-Glutamate <=> Tetrahydrofolate + N-Formimino-L-glutamate (R02287, EC 2.1.2.5). Catalysed by glutamate formiminotransferase / 5-formyltetrahydrofolate cyclo-ligase: ftcD.
  5,10-Methenyltetrahydrofolate => Tetrahydrofolate. 5'-Phosphoribosylglycinamide + 5,10-Methenyltetrahydrofolate + H2O <=> 5'-Phosphoribosyl-N-formylglycinamide + Tetrahydrofolate (R04326, EC 2.1.2.2). Catalysed by phosphoribosylglycinamide formyltransferase 1: JFY71_00185.
  Folinic acid => Tetrahydrofolate. Folinic acid + L-Glutamate <=> Tetrahydrofolate + N-Formyl-L-glutamate (R03189, EC 2.1.2.5). Catalysed by glutamate formiminotransferase / 5-formyltetrahydrofolate cyclo-ligase: ftcD.
  10-Formyltetrahydrofolate => Tetrahydrofolate. L-Methionyl-tRNA + 10-Formyltetrahydrofolate <=> Tetrahydrofolate + N-Formylmethionyl-tRNA (R03940, EC 2.1.2.9). Catalysed by methionyl-tRNA formyltransferase: JFY71_10820.
  10-Formyltetrahydrofolate <=> Tetrahydrofolate. 10-Formyltetrahydrofolate + 5'-Phosphoribosylglycinamide <=> Tetrahydrofolate + 5'-Phosphoribosyl-N-formylglycinamide (R04325, EC 2.1.2.2). Catalysed by phosphoribosylglycinamide formyltransferase 1: JFY71_00185.
  10-Formyltetrahydrofolate <=> Tetrahydrofolate. 10-Formyltetrahydrofolate + 1-(5'-Phosphoribosyl)-5-amino-4-imidazolecarboxamide <=> Tetrahydrofolate + 1-(5'-Phosphoribosyl)-5-formamido-4-imidazolecarboxamide (R04560, EC 2.1.2.3). Catalysed by phosphoribosylaminoimidazolecarboxamide formyltransferase / IMP cyclohydrolase: purH (JFY71_02610).
  Folate => Tetrahydrofolate. Tetrahydrofolate + 2 NAD+ <=> Folate + 2 NADH + 2 H+ (R00937, EC 1.5.1.3). Catalysed by dihydrofolate reductase: JFY71_02990, JFY71_03010, JFY71_03160.
  Folate => Tetrahydrofolate. Tetrahydrofolate + 2 NADP+ <=> Folate + 2 NADPH + 2 H+ (R00940, EC 1.5.1.3). Catalysed by dihydrofolate reductase: JFY71_02990, JFY71_03010, JFY71_03160.
  Folate <=> Dihydrofolate. Dihydrofolate + NAD+ <=> Folate + NADH + H+ (R02235, EC 1.5.1.3). Catalysed by dihydrofolate reductase: JFY71_02990, JFY71_03010, JFY71_03160.
  Folate <=> Dihydrofolate. Dihydrofolate + NADP+ <=> Folate + NADPH + H+ (R02236, EC 1.5.1.3). Catalysed by dihydrofolate reductase: JFY71_02990, JFY71_03010, JFY71_03160.

Name of this pathway: One carbon pool by folate - Miniphocaeibacter halophilus
KEGG pathway mhap00670
Class: Metabolism > Metabolism of cofactors and vitamins

## Modules complete in this genome
  C1-unit interconversion, prokaryotes (M00140)
  Glycine cleavage system (M00621)
